Organism: Peteryoungia desertarenae ADMK78, genome GCF_005860795.2 (Alphaproteobacteria); 1 of 4 orthologous groups of one pathway present.

- TamB, Autotransporter translocation and assembly protein TamB (COG2911): FE840_RS03155 (WP_138287268.1, 1386 aa)
Not found in this genome: FhaC (COG2831), Hia (COG5295), EstA (COG5571)

Pathway or system: Type V secretion system.
